One subsystem of 9823 (GEMsforTrophicLevels), a genome-scale metabolic model of Sus scrofa: 47 reactions and 46 genes.

reaction | equation | compartment | EC | gene rule | PMID
HMR_4111 | H+ + oxalosuccinate => AKG + CO2 | cytosol | 1.1.1.42 | IDH2 or IDH1 | 16489927, 9866202
HMR_4112 | H+ + oxalosuccinate => AKG + CO2 | mitochondria | 1.1.1.42 | IDH2 or IDH1 | 16489927, 9866202
HMR_4209 | AKG + H+ + thiamin-PP => 3-carboxy-1-hydroxypropyl-ThPP + CO2 | mitochondria | 1.2.4.2 | OGDHL or OGDH or DHTKD1 | 10676873, 3207422
HMR_6413 | 3-carboxy-1-hydroxypropyl-ThPP + lipoamide => S-succinyldihydrolipoamide + thiamin-PP | mitochondria | 1.2.4.2 | OGDHL or OGDH or DHTKD1 | 10676873
HMR_6414 | CoA + S-succinyldihydrolipoamide <=> dihydrolipoamide + succinyl-CoA | mitochondria | 2.3.1.61 | DLST | 8076640, 9620315
HMR_3787 | acetoacetate + succinyl-CoA => acetoacetyl-CoA + succinate | mitochondria | 2.8.3.5 | OXCT1 | 8751852
HMR_4147 | CoA + GTP + succinate <=> GDP + Pi + succinyl-CoA | mitochondria | 6.2.1.4 | (SUCLG1 and SUCLG2) or (SUCLG1 and SUCLA2) | 2943604, 3422742, 3956747, 9765291
HMR_4152 | ADP + Pi + succinyl-CoA <=> ATP + CoA + succinate | mitochondria | 6.2.1.5 | (SUCLG1 and SUCLG2) or (SUCLG1 and SUCLA2) | 2943604, 3956747, 9765291
HMR_4652 | fumarate + ubiquinol <=> succinate + ubiquinone | mitochondria | 1.3.5.1 | SDHD and SDHA and SDHB and SDHC | 2843227
HMR_8743 | FADH2 + fumarate <=> FAD + succinate | mitochondria | 1.3.5.1 | SDHD and SDHA and SDHB and SDHC | -
HMR_5297 | AKG + CoA + NAD+ => CO2 + NADH + succinyl-CoA | mitochondria | 1.2.4.2 | DLST and DLD and OGDH | 18004749, 18206986, 3207422
HMR_6411 | AKG + H+ + lipoamide => CO2 + S-succinyldihydrolipoamide | mitochondria | 1.2.4.2 | OGDHL or OGDH or DHTKD1 | 10676873
HMR_4113 | H+ + oxalosuccinate => AKG + CO2 | peroxisome | 1.1.1.42 | IDH2 or IDH1 | 16489927, 9866202
HMR_4149 | ATP + citrate + CoA => acetyl-CoA + ADP + OAA + Pi | cytosol | 2.3.3.8 | ACLY | 1371749, 7417478
HMR_4139 | H+ + NADH + OAA <=> malate + NAD+ | cytosol | 1.1.1.37 | MDH1B or MDH1 | 6625603, 7305925
HMR_4408 | fumarate + H2O <=> malate | cytosol | 4.2.1.2 | FH | 7287666
HMR_4410 | fumarate + H2O <=> malate | mitochondria | 4.2.1.2 | FH | 7287666
HMR_4141 | H+ + NADH + OAA <=> malate + NAD+ | mitochondria | 1.1.1.37 | MDH2 | 6625603, 7305925
HMR_4454 | citrate <=> isocitrate | cytosol | 4.2.1.3 | IREB2 or ACO1 | 15263083, 16511074
HMR_0710 | isocitrate + NADP+ => AKG + CO2 + NADPH | cytosol | 1.1.1.42 | IDH2 or IDH1 | 10521434, 15173171
HMR_4585 | H+ + NADPH + oxalosuccinate <=> isocitrate + NADP+ | cytosol | 1.1.1.42 | IDH2 or IDH1 | 10521434, 16489927, 9866202
HMR_4458 | cis-aconitate + H2O <=> citrate | mitochondria | 4.2.1.3 | ACO2 or ACO1 | 15263083, 16511074
HMR_4145 | citrate + CoA + H+ <=> acetyl-CoA + H2O + OAA | mitochondria | 2.3.3.1, 2.3.3.3 | CS | 12549038
HMR_4456 | citrate <=> isocitrate | mitochondria | 4.2.1.3 | ACO2 or ACO1 | 15263083, 16511074
HMR_3957 | isocitrate + NAD+ => AKG + CO2 + NADH | mitochondria | 1.1.1.41 | IDH3B or IDH3G or IDH3A | -
HMR_3958 | isocitrate + NADP+ => AKG + CO2 + NADPH | mitochondria | 1.1.1.42 | IDH2 or IDH1 | -
HMR_4586 | H+ + NADPH + oxalosuccinate <=> isocitrate + NADP+ | mitochondria | 1.1.1.42 | IDH2 or IDH1 | 10521434, 16489927, 9866202
HMR_4588 | H+ + NADH + oxalosuccinate <=> isocitrate + NAD+ | mitochondria | 1.1.1.42 | IDH2 or IDH1 | 10521434, 16489927, 18484410, 9866202
HMR_4589 | cis-aconitate + H2O <=> isocitrate | mitochondria | 4.2.1.3 | ACO2 or ACO1 | 15263083, 16511074
HMR_5294 | citrate => acetate + OAA | mitochondria | 4.1.-.- | CLYBL | 11741334
HMR_4465 | H+ + hydroxypyruvate + NADPH => glycerate + NADP+ | cytosol | 1.1.1.79, 1.1.1.81 | GRHPR | 2689175, 4835376, 8120891, 9463747
HMR_8781 | ATP + glycerate => 2-phospho-D-glycerate + ADP + H+ | cytosol | - | - | -
HMR_4587 | H+ + NADPH + oxalosuccinate <=> isocitrate + NADP+ | peroxisome | 1.1.1.42 | IDH2 or IDH1 | 10521434, 16489927, 9866202
HMR_7706 | glycolate + O2 => glyoxalate + H2O2 | peroxisome | 1.1.3.15 | HAO2 or HAO1 | -
HMR_7704 | glyoxalate + H2O + O2 => H+ + H2O2 + oxalate | peroxisome | 1.1.3.15 | HAO2 or HAO1 | -
HMR_8772 | ATP + D-xylulose => ADP + D-xylulose-1-phosphate + H+ | cytosol | 2.7.1.3 | KHK | -
HMR_8773 | D-xylulose-1-phosphate <=> DHAP + glycolaldehyde | cytosol | 4.1.2.13 | ALDOC or ALDOA or ALDOB | -
HMR_8775 | glycolaldehyde + H2O + NAD+ => glycolate + 2 H+ + NADH | cytosol | 1.2.1.4, 1.2.1.5 | ALDH1A3 or ALDH9A1 or ALDH7A1 or ALDH3A2 or ALDH3A1 or ALDH3B2 | -
HMR_8774 | H+ + hydroxypyruvate => CO2 + glycolaldehyde | cytosol | - | - | -
HMR_8777 | H+ + hydroxypyruvate => CO2 + glycolaldehyde | mitochondria | - | - | -
HMR_8778 | glycolaldehyde + H2O + NAD+ => glycolate + 2 H+ + NADH | mitochondria | 1.2.1.3 | ALDH1B1 or ALDH9A1 or ALDH2 or ALDH7A1 or ALDH3A2 | -
HMR_8779 | glyoxalate + H+ + NADPH => glycolate + NADP+ | mitochondria | - | GRHPR | -
HMR_8780 | glyoxalate + H2O + NAD+ => 2 H+ + NADH + oxalate | cytosol | 1.1.1.27 | LDHD or UEVLD or LDHC | -
HMR_8782 | H+ + hydroxypyruvate + NADH => glycerate + NAD+ | cytosol | 1.1.1.79, 1.1.1.81 | GRHPR | -
Hydroxypyruvate Reductase (NADH) | 3 H+ + 2 hydroxypyruvate + NADH => NAD+ + 2 (S)-Glycerate | cytosol | 1.1.1.27 | LDHD or LDHC | 14635115, 5635456
Malate Dehydrogenase, Peroxisomal | NAD+ + malate <=> H+ + NADH + OAA | peroxisome | - | - | 17173541
Citrate Lyase | citrate => acetate + OAA | cytosol | 4.1.3.6 | CLYBL | 11741334

Genes: IDH2, IDH1, OXCT1, IDH3B, IDH3G, IDH3A, MDH1B, MDH1, MDH2, CS, SUCLG1, SUCLG2, SUCLA2, ACLY, OGDHL, OGDH, DHTKD1, FH, IREB2, ACO1, ACO2, GRHPR, SDHD, SDHA, SDHB, SDHC, CLYBL, DLST, DLD, HAO2, HAO1, KHK, ALDOC, ALDOA, ALDOB, ALDH1A3, ALDH9A1, ALDH7A1, ALDH3A2, ALDH3A1, ALDH3B2, ALDH1B1, ALDH2, LDHD, UEVLD, LDHC

Subsystem: Tricarboxylic acid cycle and glyoxylate/dicarboxylate metabolism